Chromatin organisation > post-translational histone modification > histone lysine methylation
Erigeron canadensis, MapMan bin assignment (PLAZA 5.0)

Identifier: 12.3.3
Parent bin: Chromatin organisation > post-translational histone modification
Child terms with annotated genes: Chromatin organisation > post-translational histone modification > histone lysine methylation > COMPASS histone trimethylation complex (6); Chromatin organisation > post-translational histone modification > histone lysine methylation > class-I histone methyltransferase activities (24); Chromatin organisation > post-translational histone modification > histone lysine methylation > class-II histone methyltransferase (ASH) (7); Chromatin organisation > post-translational histone modification > histone lysine methylation > class-III histone methyltransferase (Trithorax) (8); Chromatin organisation > post-translational histone modification > histone lysine methylation > class-IV histone methyltransferase (ATXR) (2); Chromatin organisation > post-translational histone modification > histone lysine methylation > class-V histone methyltransferase (Suvar) (5); Chromatin organisation > post-translational histone modification > histone lysine methylation > AOD group histone demethylase activities (4); Chromatin organisation > post-translational histone modification > histone lysine methylation > JmjC group histone demethylase activities (32); Chromatin organisation > post-translational histone modification > histone lysine methylation > histone methylation reader activities (6)

Chromatin organisation > post-translational histone modification > histone lysine methylation > COMPASS histone trimethylation complex (6):
ECA238G0564, ECA238G3001, ECA238G4010, ECA247G3845, ECA248G0690, ECA248G3299

Chromatin organisation > post-translational histone modification > histone lysine methylation > class-I histone methyltransferase activities (24):
- ECA232G2610
- ECA232G3253
- ECA232G4092
- ECA233G0397
- ECA233G2997
- ECA233G4451
- ECA234G0302
- ECA234G0384
- ECA234G2071
- ECA234G2887
- ECA234G4532
- ECA236G0788
- ECA236G1187
- ECA236G1295
- ECA236G2119
- ECA238G1545
- ECA238G2209
- ECA238G2219
- ECA238G3962
- ECA240G2627
- ECA240G3556
- ECA246G0785
- ECA247G1696
- ECA247G2821

Chromatin organisation > post-translational histone modification > histone lysine methylation > class-II histone methyltransferase (ASH) (7):
ECA233G6088, ECA238G3392, ECA240G2206, ECA240G3489, ECA246G2067, ECA246G3183, ECA246G3937

Chromatin organisation > post-translational histone modification > histone lysine methylation > class-III histone methyltransferase (Trithorax) (8):
ECA232G2153 ECA233G1134 ECA233G2663 ECA233G4218 ECA233G4915 ECA234G3513 ECA236G1053 ECA238G0562

Chromatin organisation > post-translational histone modification > histone lysine methylation > class-IV histone methyltransferase (ATXR) (2):
ECA234G3184 ECA238G2304

Chromatin organisation > post-translational histone modification > histone lysine methylation > class-V histone methyltransferase (Suvar) (5):
- ECA236G2323
- ECA238G1878
- ECA232G0911
- ECA248G3846
- ECA247G3020

Chromatin organisation > post-translational histone modification > histone lysine methylation > AOD group histone demethylase activities (4):
ECA236G1193, ECA233G3538, ECA232G1887, ECA240G2472

Chromatin organisation > post-translational histone modification > histone lysine methylation > JmjC group histone demethylase activities (32):
ECA232G2495, ECA232G3235, ECA232G3831, ECA233G0260, ECA233G0339, ECA233G1131, ECA233G1363, ECA233G1404, ECA233G2018, ECA233G2366, ECA233G3112, ECA233G4511, ECA233G4932, ECA233G6018, ECA234G1314, ECA234G2810, ECA236G0498, ECA236G1747, ECA236G3876, ECA236G4774, ECA238G1839, ECA238G3754, ECA240G0955, ECA240G1270, ECA240G2154,
ECA240G3132, ECA240G4509, ECA246G0743, ECA246G1250, ECA247G2850, ECA248G1694, ECA248G3264

Chromatin organisation > post-translational histone modification > histone lysine methylation > histone methylation reader activities (6):
ECA233G1561, ECA233G3045, ECA234G3791, ECA236G4298, ECA246G1254, ECA248G2433
